Organism: Aestuariibaculum marinum. Proteins placed by automatic annotation (unreviewed entries).

Member: glycine hydroxymethyltransferase (EC 2.1.2.1). Genes: glyA (ICJ85_02910, A0A8J6PXR4)
  (6R)-5,10-methylene-5,6,7,8-tetrahydrofolate + glycine + H2O = (6S)-5,6,7,8-tetrahydrofolate + L-serine [RHEA:15481]
Member: methylenetetrahydrofolate reductase (NADH) (EC 1.5.1.54); methylenetetrahydrofolate reductase [NAD(P)H] (EC 1.5.1.20). Genes: metF (ICJ85_11640, A0A8J6U592)
  (6S)-5-methyl-5,6,7,8-tetrahydrofolate + NAD(+) = (6R)-5,10-methylene-5,6,7,8-tetrahydrofolate + NADH + H(+) [RHEA:19821]
Member: formate--tetrahydrofolate ligase (EC 6.3.4.3). Genes: fhs (ICJ85_00130, A0A8J6U273)
  (6S)-5,6,7,8-tetrahydrofolate + formate + ATP = (6R)-10-formyltetrahydrofolate + ADP + phosphate [RHEA:20221]
Member: methenyltetrahydrofolate cyclohydrolase (EC 3.5.4.9); methylenetetrahydrofolate dehydrogenase (NADP(+)) (EC 1.5.1.5). Genes: folD (ICJ85_13470, A0A8J6UAT8)
  (6R)-5,10-methenyltetrahydrofolate + H2O = (6R)-10-formyltetrahydrofolate + H(+) [RHEA:23700]
  (6R)-5,10-methylene-5,6,7,8-tetrahydrofolate + NADP(+) = (6R)-5,10-methenyltetrahydrofolate + NADPH [RHEA:22812]

Pathway: tetrahydrofolate interconversion (one-carbon metabolism) in Aestuariibaculum marinum.
